let-7 inhibition of ES cell reprogramming
Rattus norvegicus pathway, WikiPathways WP3299
This pathway was inferred from Homo sapiens pathway WP3299.gpml (WP3299_r88676) with a 81.0% conversion rate.
Classified as: regulatory pathway

Four transcription factors (OCT4, KLF4, SOX2, and c-MYC) reprogram adult cells into stem cells. MicroRNA let-7 is a barrier to reprogramming that inhibits LIN-41, a strong reprogramming factor that is expressed in pluripotent embryonic stem cells. LIN-41 inhibits the transcription factor EGR1, which promotes cell differentiation and is another barrier to reprogramming. (Description from Worringer et al)

How the pathway is wired:
- let-7 miRNAs (Mirlet7a1, MIRLET7A2, MIRLET7A3, Mirlet7c1 (Mirlet7c-1), Mirlet7d, MIRLET7E, Mirlet7f1, Mirlet7f2, Mirlet7g, Mirlet7i) -| Trim71 (dashed line)
- Trim71 -> Pluripotency
- Trim71 -| Egr1
- Egr1 -> Differentiation
- (Myc, Sox2, Klf4, Pou5f1) -> Trim71

Members (14): Myc, Trim71, Egr1, Mirlet7a1, Sox2, Klf4, Pou5f1, Mirlet7c-1, Mirlet7d, Mirlet7e, Mirlet7f1, Mirlet7f2, Mirlet7g, Mirlet7i

References:
- Worringer KA et al. (2014) The let-7/LIN-41 pathway regulates reprogramming to human induced pluripotent stem cells by controlling expression of prodifferentiation genes. Cell Stem Cell. PMID 24239284